One subsystem of EMBL GEMs Pimelobacter simplex VKM Ac 2033D, a genome-scale metabolic model of Pimelobacter simplex VKM Ac 2033D: 116 reactions and 52 genes.
The model file names no subsystems; reactions are grouped by the subsystem or pathway that their identifiers have in BiGG, VMH, KEGG or MetaCyc, so a group may be only a fragment of its pathway.

reaction | equation | compartment | EC | gene rule | PMID
3-oxoacyl-[acyl-carrier-protein] reductase (n-C4:0) | Acetoacetyl-ACP + H+ + Nicotinamide adenine dinucleotide phosphate - reduced <=> (3R)-3-Hydroxyacyl-[acyl-carrier protein] + Nicotinamide adenine dinucleotide phosphate | cytosol | 1.1.1.100 | KR76_RS08005 [WP_038677612_1] or KR76_RS13560 [WP_038678961_1] or KR76_RS22670 [WP_038681551_1] or KR76_RS22810 [WP_038681599_1] or KR76_RS25155 [WP_052139098_1] | -
3-hydroxyacyl-[acyl-carrier-protein] dehydratase (n-C4:0) | (3R)-3-Hydroxyacyl-[acyl-carrier protein] => But-2-enoyl-[acyl-carrier protein] + H2O | cytosol | 4.2.1.58 | - | -
Enoyl-[acyl-carrier-protein] reductase (NADH) (n-C4:0) | But-2-enoyl-[acyl-carrier protein] + H+ + Nicotinamide adenine dinucleotide - reduced => Butyryl-ACP (n-C4:0ACP) + Nicotinamide adenine dinucleotide | cytosol | 2.3.1.- | KR76_RS14375 [WP_038679187_1] | -
3-oxoacyl-[acyl-carrier-protein] synthase (n-C6:0) | Butyryl-ACP (n-C4:0ACP) + H+ + Malonyl-[acyl-carrier protein] => 3-Oxohexanoyl-[acyl-carrier protein] + Acyl carrier protein + CO2 | cytosol | 2.3.1.86 | KR76_RS18740 [WP_038680410_1] or WP_052139229.1 | -
3-oxoacyl-[acyl-carrier-protein] reductase (n-C6:0) | 3-Oxohexanoyl-[acyl-carrier protein] + H+ + Nicotinamide adenine dinucleotide phosphate - reduced <=> (R)-3-Hydroxyhexanoyl-[acyl-carrier protein] + Nicotinamide adenine dinucleotide phosphate | cytosol | 2.3.1.86 | KR76_RS08005 [WP_038677612_1] or KR76_RS13560 [WP_038678961_1] or KR76_RS22670 [WP_038681551_1] or KR76_RS22810 [WP_038681599_1] or KR76_RS25155 [WP_052139098_1] | -
3-hydroxyacyl-[acyl-carrier-protein] dehydratase (n-C6:0) | (R)-3-Hydroxyhexanoyl-[acyl-carrier protein] => H2O + Trans-Hex-2-enoyl-[acyl-carrier protein] | cytosol | 4.2.1.59 | - | -
Enoyl-[acyl-carrier-protein] reductase (NADH) (n-C6:0) | H+ + Nicotinamide adenine dinucleotide - reduced + Trans-Hex-2-enoyl-[acyl-carrier protein] => Hexanoyl-ACP (n-C6:0ACP) + Nicotinamide adenine dinucleotide | cytosol | 2.3.1.- | KR76_RS14375 [WP_038679187_1] | -
3-oxoacyl-[acyl-carrier-protein] synthase (n-C8:0) | H+ + Hexanoyl-ACP (n-C6:0ACP) + Malonyl-[acyl-carrier protein] => 3-Oxooctanoyl-[acyl-carrier protein] + Acyl carrier protein + CO2 | cytosol | 2.3.1.86 | KR76_RS18740 [WP_038680410_1] or WP_052139229.1 | -
3-oxoacyl-[acyl-carrier-protein] reductase (n-C8:0) | 3-Oxooctanoyl-[acyl-carrier protein] + H+ + Nicotinamide adenine dinucleotide phosphate - reduced <=> (R)-3-Hydroxyoctanoyl-[acyl-carrier protein] + Nicotinamide adenine dinucleotide phosphate | cytosol | 2.3.1.86 | KR76_RS08005 [WP_038677612_1] or KR76_RS13560 [WP_038678961_1] or KR76_RS22670 [WP_038681551_1] or KR76_RS22810 [WP_038681599_1] or KR76_RS25155 [WP_052139098_1] | -
3-hydroxyacyl-[acyl-carrier-protein] dehydratase (n-C8:0) | (R)-3-Hydroxyoctanoyl-[acyl-carrier protein] => H2O + Trans-Oct-2-enoyl-[acyl-carrier protein] | cytosol | 4.2.1.59 | - | -
Enoyl-[acyl-carrier-protein] reductase (NADH) (n-C8:0) | H+ + Nicotinamide adenine dinucleotide - reduced + Trans-Oct-2-enoyl-[acyl-carrier protein] => Nicotinamide adenine dinucleotide + Octanoyl-ACP (n-C8:0ACP) | cytosol | 2.3.1.- | KR76_RS14375 [WP_038679187_1] | -
3-oxoacyl-[acyl-carrier-protein] synthase (n-C10:0) | H+ + Malonyl-[acyl-carrier protein] + Octanoyl-ACP (n-C8:0ACP) => 3-Oxodecanoyl-[acyl-carrier protein] + Acyl carrier protein + CO2 | cytosol | 2.3.1.86 | KR76_RS18740 [WP_038680410_1] or WP_052139229.1 | -
3-oxoacyl-[acyl-carrier-protein] reductase (n-C10:0) | 3-Oxodecanoyl-[acyl-carrier protein] + H+ + Nicotinamide adenine dinucleotide phosphate - reduced <=> (R)-3-Hydroxydecanoyl-[acyl-carrier protein] + Nicotinamide adenine dinucleotide phosphate | cytosol | 2.3.1.86 | KR76_RS08005 [WP_038677612_1] or KR76_RS13560 [WP_038678961_1] or KR76_RS22670 [WP_038681551_1] or KR76_RS22810 [WP_038681599_1] or KR76_RS25155 [WP_052139098_1] | -
3-hydroxyacyl-[acyl-carrier-protein] dehydratase (n-C10:0) | (R)-3-Hydroxydecanoyl-[acyl-carrier protein] => H2O + Trans-Dec-2-enoyl-[acyl-carrier protein] | cytosol | 4.2.1.59 | - | -
Enoyl-[acyl-carrier-protein] reductase (NADH) (n-C10:0) | H+ + Nicotinamide adenine dinucleotide - reduced + Trans-Dec-2-enoyl-[acyl-carrier protein] => Decanoyl-ACP (n-C10:0ACP) + Nicotinamide adenine dinucleotide | cytosol | 2.3.1.- | KR76_RS14375 [WP_038679187_1] | -
3-oxoacyl-[acyl-carrier-protein] synthase (n-C12:0) | Decanoyl-ACP (n-C10:0ACP) + H+ + Malonyl-[acyl-carrier protein] => 3-Oxododecanoyl-[acyl-carrier protein] + Acyl carrier protein + CO2 | cytosol | 2.3.1.86 | KR76_RS18740 [WP_038680410_1] or WP_052139229.1 | -
3-oxoacyl-[acyl-carrier-protein] reductase (n-C12:0) | 3-Oxododecanoyl-[acyl-carrier protein] + H+ + Nicotinamide adenine dinucleotide phosphate - reduced <=> (R)-3-Hydroxydodecanoyl-[acyl-carrier protein] + Nicotinamide adenine dinucleotide phosphate | cytosol | 2.3.1.86 | KR76_RS08005 [WP_038677612_1] or KR76_RS13560 [WP_038678961_1] or KR76_RS22670 [WP_038681551_1] or KR76_RS22810 [WP_038681599_1] or KR76_RS25155 [WP_052139098_1] | -
3-hydroxyacyl-[acyl-carrier-protein] dehydratase (n-C12:0) | (R)-3-Hydroxydodecanoyl-[acyl-carrier protein] => H2O + Trans-Dodec-2-enoyl-[acyl-carrier protein] | cytosol | 4.2.1.59 | - | -
Enoyl-[acyl-carrier-protein] reductase (NADH) (n-C12:0) | H+ + Nicotinamide adenine dinucleotide - reduced + Trans-Dodec-2-enoyl-[acyl-carrier protein] => Dodecanoyl-ACP (n-C12:0ACP) + Nicotinamide adenine dinucleotide | cytosol | 2.3.1.- | KR76_RS14375 [WP_038679187_1] | -
3-oxoacyl-[acyl-carrier-protein] synthase (n-C14:0) | Dodecanoyl-ACP (n-C12:0ACP) + H+ + Malonyl-[acyl-carrier protein] => 3-Oxotetradecanoyl-[acyl-carrier protein] + Acyl carrier protein + CO2 | cytosol | 2.3.1.86 | KR76_RS18740 [WP_038680410_1] or WP_052139229.1 | -
3-oxoacyl-[acyl-carrier-protein] reductase (n-C14:0) | 3-Oxotetradecanoyl-[acyl-carrier protein] + H+ + Nicotinamide adenine dinucleotide phosphate - reduced <=> (R)-3-Hydroxytetradecanoyl-[acyl-carrier protein] + Nicotinamide adenine dinucleotide phosphate | cytosol | 2.3.1.86 | KR76_RS08005 [WP_038677612_1] or KR76_RS13560 [WP_038678961_1] or KR76_RS22670 [WP_038681551_1] or KR76_RS22810 [WP_038681599_1] or KR76_RS25155 [WP_052139098_1] | -
3-hydroxyacyl-[acyl-carrier-protein] dehydratase (n-C14:0) | (R)-3-Hydroxytetradecanoyl-[acyl-carrier protein] => H2O + Trans-Tetradec-2-enoyl-[acyl-carrier protein] | cytosol | 4.2.1.59 | - | -
Enoyl-[acyl-carrier-protein] reductase (NADH) (n-C14:0) | H+ + Nicotinamide adenine dinucleotide - reduced + Trans-Tetradec-2-enoyl-[acyl-carrier protein] => Myristoyl-ACP (n-C14:0ACP) + Nicotinamide adenine dinucleotide | cytosol | 2.3.1.- | KR76_RS14375 [WP_038679187_1] | -
3-oxoacyl-[acyl-carrier-protein] synthase (n-C16:0) | H+ + Malonyl-[acyl-carrier protein] + Myristoyl-ACP (n-C14:0ACP) => 3-Oxohexadecanoyl-[acyl-carrier protein] + Acyl carrier protein + CO2 | cytosol | 2.3.1.86 | KR76_RS18740 [WP_038680410_1] or WP_052139229.1 | -
3-oxoacyl-[acyl-carrier-protein] reductase (n-C16:0) | 3-Oxohexadecanoyl-[acyl-carrier protein] + H+ + Nicotinamide adenine dinucleotide phosphate - reduced <=> R-3-hydroxypalmitoyl-[acyl-carrier protein] + Nicotinamide adenine dinucleotide phosphate | cytosol | 2.3.1.86 | KR76_RS08005 [WP_038677612_1] or KR76_RS13560 [WP_038678961_1] or KR76_RS22670 [WP_038681551_1] or KR76_RS22810 [WP_038681599_1] or KR76_RS25155 [WP_052139098_1] | -
3-hydroxyacyl-[acyl-carrier-protein] dehydratase (n-C16:0) | R-3-hydroxypalmitoyl-[acyl-carrier protein] => H2O + Trans-Hexadec-2-enoyl-[acyl-carrier protein] | cytosol | 4.2.1.59 | - | -
Enoyl-[acyl-carrier-protein] reductase (NADH) (n-C16:0) | H+ + Nicotinamide adenine dinucleotide - reduced + Trans-Hexadec-2-enoyl-[acyl-carrier protein] => Nicotinamide adenine dinucleotide + Palmitoyl-ACP (n-C16:0ACP) | cytosol | 1.3.1.9 | KR76_RS14375 [WP_038679187_1] | -
3-oxoacyl-[acyl-carrier-protein] synthase (n-C18:0) | H+ + Malonyl-[acyl-carrier protein] + Palmitoyl-ACP (n-C16:0ACP) => 3-Oxooctadecanoyl-[acyl-carrier protein] + Acyl carrier protein + CO2 | cytosol | 2.3.1.41 | KR76_RS18740 [WP_038680410_1] or WP_052139229.1 | -
3-oxoacyl-[acyl-carrier-protein] reductase (n-C18:0) | 3-Oxooctadecanoyl-[acyl-carrier protein] + H+ + Nicotinamide adenine dinucleotide phosphate - reduced <=> (R)-3-Hydroxyoctadecanoyl-[acyl-carrier protein] + Nicotinamide adenine dinucleotide phosphate | cytosol | 1.1.1.100 | KR76_RS08005 [WP_038677612_1] or KR76_RS13560 [WP_038678961_1] or KR76_RS22670 [WP_038681551_1] or KR76_RS22810 [WP_038681599_1] or KR76_RS25155 [WP_052139098_1] | -
3-hydroxyacyl-[acyl-carrier-protein] dehydratase (n-C18:0) | (R)-3-Hydroxyoctadecanoyl-[acyl-carrier protein] => H2O + Trans-octadec-2-enoyl-[acyl-carrier protein] | cytosol | 4.2.1.61 | - | -
Enoyl-[acyl-carrier-protein] reductase (NADH) (n-C18:0) | H+ + Nicotinamide adenine dinucleotide - reduced + Trans-octadec-2-enoyl-[acyl-carrier protein] => Nicotinamide adenine dinucleotide + Octadecanoyl-ACP (n-C18:0ACP) | cytosol | 1.3.1.9 | KR76_RS14375 [WP_038679187_1] | -
Acyl-[acyl-carrier-protein] synthetase (n-C14:0) | Acyl carrier protein + ATP + Tetradecanoate (n-C14:0) => AMP + Myristoyl-ACP (n-C14:0ACP) + Diphosphate | cytosol | 6.2.1.20 | KR76_RS06250 [WP_038677265_1] | -
Acyl-[acyl-carrier-protein] synthetase  (n-C14:1) | Acyl carrier protein + ATP + Tetradecenoate (n-C14:1) => AMP + Diphosphate + Cis-tetradec-7-enoyl-[acyl-carrier protein] (n-C14:1) | cytosol | 6.2.1.20 | KR76_RS06250 [WP_038677265_1] | -
3-oxoacyl-[acyl-carrier-protein] synthase (n-C16:1) | H+ + Malonyl-[acyl-carrier protein] + Cis-tetradec-7-enoyl-[acyl-carrier protein] (n-C14:1) => 3-oxo-cis-palm-9-eoyl-[acyl-carrier protein] + Acyl carrier protein + CO2 | cytosol | 2.3.1.41 | KR76_RS18740 [WP_038680410_1] or WP_052139229.1 | -
3-oxoacyl-[acyl-carrier-protein] reductase (n-C16:1) | 3-oxo-cis-palm-9-eoyl-[acyl-carrier protein] + H+ + Nicotinamide adenine dinucleotide phosphate - reduced => (R)-3-hydroxy-cis-palm-9-eoyl-[acyl-carrier protein] + Nicotinamide adenine dinucleotide phosphate | cytosol | 1.1.1.100 | KR76_RS08005 [WP_038677612_1] or KR76_RS13560 [WP_038678961_1] or KR76_RS22670 [WP_038681551_1] or KR76_RS22810 [WP_038681599_1] or KR76_RS25155 [WP_052139098_1] | -
3-hydroxyacyl-[acyl-carrier-protein] dehydratase (n-C16:1) | (R)-3-hydroxy-cis-palm-9-eoyl-[acyl-carrier protein] => H2O + Trans-3-cis-9-palmitoleoyl-[acyl-carrier protein] | cytosol | 4.2.1.61 | - | -
Enoyl-[acyl-carrier-protein] reductase (NADH) (n-C16:1) | H+ + Nicotinamide adenine dinucleotide - reduced + Trans-3-cis-9-palmitoleoyl-[acyl-carrier protein] => Cis-hexadec-9-enoyl-[acyl-carrier protein] (n-C16:1) + Nicotinamide adenine dinucleotide | cytosol | 1.3.1.9 | KR76_RS14375 [WP_038679187_1] | -
3-oxoacyl-[acyl-carrier-protein] synthase (n-C18:1) | H+ + Cis-hexadec-9-enoyl-[acyl-carrier protein] (n-C16:1) + Malonyl-[acyl-carrier protein] => 3-oxo-cis-vacc-11-enoyl-[acyl-carrier protein] + Acyl carrier protein + CO2 | cytosol | 2.3.1.179 | KR76_RS18740 [WP_038680410_1] or WP_052139229.1 | -
3-oxoacyl-[acyl-carrier-protein] reductase (n-C18:1) | 3-oxo-cis-vacc-11-enoyl-[acyl-carrier protein] + H+ + Nicotinamide adenine dinucleotide phosphate - reduced => (R)-3-hydroxy-cis-vacc-11-enoyl-[acyl-carrier protein] + Nicotinamide adenine dinucleotide phosphate | cytosol | 1.1.1.100 | KR76_RS08005 [WP_038677612_1] or KR76_RS13560 [WP_038678961_1] or KR76_RS22670 [WP_038681551_1] or KR76_RS22810 [WP_038681599_1] or KR76_RS25155 [WP_052139098_1] | -
3-hydroxyacyl-[acyl-carrier-protein] dehydratase (n-C18:1) | (R)-3-hydroxy-cis-vacc-11-enoyl-[acyl-carrier protein] => H2O + Trans-3-cis-11-vacceoyl-[acyl-carrier protein] | cytosol | 4.2.1.61 | - | -
Enoyl-[acyl-carrier-protein] reductase (NADH) (n-C18:1) | H+ + Nicotinamide adenine dinucleotide - reduced + Trans-3-cis-11-vacceoyl-[acyl-carrier protein] => Nicotinamide adenine dinucleotide + Cis-octadec-11-enoyl-[acyl-carrier protein] (n-C18:1) | cytosol | 1.3.1.9 | KR76_RS14375 [WP_038679187_1] | -
Acyl-[acyl-carrier-protein] synthetase  (n-C16:0) | Acyl carrier protein + ATP + Hexadecanoate (n-C16:0) => AMP + Palmitoyl-ACP (n-C16:0ACP) + Diphosphate | cytosol | 6.2.1.20 | KR76_RS06250 [WP_038677265_1] | -
Fatty-acyl-ACP hydrolase | H2O + Palmitoyl-ACP (n-C16:0ACP) => Acyl carrier protein + H+ + Hexadecanoate (n-C16:0) | cytosol | 3.1.2.14 | - | -
Acyl-[acyl-carrier-protein] synthetase  (n-C16:1) | Acyl carrier protein + ATP + Hexadecenoate (n-C16:1) => AMP + Cis-hexadec-9-enoyl-[acyl-carrier protein] (n-C16:1) + Diphosphate | cytosol | - | KR76_RS06250 [WP_038677265_1] | -
Acyl-[acyl-carrier-protein] synthetase  (n-C18:1) | Acyl carrier protein + ATP + Octadecenoate (n-C18:1) => AMP + Cis-octadec-11-enoyl-[acyl-carrier protein] (n-C18:1) + Diphosphate | cytosol | - | KR76_RS06250 [WP_038677265_1] | -
Acyl-[acyl-carrier-protein] synthetase  (n-C12:0) | Acyl carrier protein + ATP + Dodecanoate (n-C12:0) => AMP + Dodecanoyl-ACP (n-C12:0ACP) + Diphosphate | cytosol | 6.2.1. | KR76_RS06250 [WP_038677265_1] | -
Acyl-[acyl-carrier-protein] synthetase  (n-C10:0) | Acyl carrier protein + ATP + Decanoate (n-C10:0) => AMP + Decanoyl-ACP (n-C10:0ACP) + Diphosphate | cytosol | 6.2.1.20 | KR76_RS06250 [WP_038677265_1] | -
Acyl-[acyl-carrier-protein] synthetase  (n-C8:0) | Acyl carrier protein + ATP + Octanoate (n-C8:0) => AMP + Octanoyl-ACP (n-C8:0ACP) + Diphosphate | cytosol | 6.2.1. | KR76_RS06250 [WP_038677265_1] | -
Trans-2-decenoyl-ACP isomerase | Trans-Dec-2-enoyl-[acyl-carrier protein] <=> Cis-dec-3-enoyl-[acyl-carrier protein] (n-C10:1) | cytosol | - | - | -
3-oxoacyl-[acyl-carrier-protein] synthase (n-C12:1) | Cis-dec-3-enoyl-[acyl-carrier protein] (n-C10:1) + H+ + Malonyl-[acyl-carrier protein] => 3-oxo-cis-dodec-5-enoyl-[acyl-carrier protein] + Acyl carrier protein + CO2 | cytosol | 2.3.1.41 | KR76_RS18740 [WP_038680410_1] or WP_052139229.1 | -
3-oxoacyl-[acyl-carrier-protein] reductase (n-C12:1) | 3-oxo-cis-dodec-5-enoyl-[acyl-carrier protein] + H+ + Nicotinamide adenine dinucleotide phosphate - reduced => (R)-3-hydroxy-cis-dodec-5-enoyl-[acyl-carrier protein] + Nicotinamide adenine dinucleotide phosphate | cytosol | 1.1.1.100 | KR76_RS08005 [WP_038677612_1] or KR76_RS13560 [WP_038678961_1] or KR76_RS22670 [WP_038681551_1] or KR76_RS22810 [WP_038681599_1] or KR76_RS25155 [WP_052139098_1] | -
3-hydroxyacyl-[acyl-carrier-protein] dehydratase (n-C12:1) | (R)-3-hydroxy-cis-dodec-5-enoyl-[acyl-carrier protein] => H2O + Trans-3-cis-5-dodecenoyl-[acyl-carrier protein] | cytosol | 4.2.1.61 | - | -
Enoyl-[acyl-carrier-protein] reductase (NADH) (n-C12:1) | H+ + Nicotinamide adenine dinucleotide - reduced + Trans-3-cis-5-dodecenoyl-[acyl-carrier protein] => Cis-dodec-5-enoyl-[acyl-carrier protein] (n-C12:1) + Nicotinamide adenine dinucleotide | cytosol | 1.3.1.9 | KR76_RS14375 [WP_038679187_1] | -
3-oxoacyl-[acyl-carrier-protein] synthase (n-C14:1) | Cis-dodec-5-enoyl-[acyl-carrier protein] (n-C12:1) + H+ + Malonyl-[acyl-carrier protein] => 3-oxo-cis-myristol-7-eoyl-[acyl-carrier protein] + Acyl carrier protein + CO2 | cytosol | 2.3.1.41 | KR76_RS18740 [WP_038680410_1] or WP_052139229.1 | -
3-oxoacyl-[acyl-carrier-protein] reductase (n-C14:1) | 3-oxo-cis-myristol-7-eoyl-[acyl-carrier protein] + H+ + Nicotinamide adenine dinucleotide phosphate - reduced => (R)-3-hydroxy-cis-myristol-7-eoyl-[acyl-carrier protein] + Nicotinamide adenine dinucleotide phosphate | cytosol | 1.1.1.100 | KR76_RS08005 [WP_038677612_1] or KR76_RS13560 [WP_038678961_1] or KR76_RS22670 [WP_038681551_1] or KR76_RS22810 [WP_038681599_1] or KR76_RS25155 [WP_052139098_1] | -
3-hydroxyacyl-[acyl-carrier-protein] dehydratase (n-C14:1) | (R)-3-hydroxy-cis-myristol-7-eoyl-[acyl-carrier protein] => H2O + Trans-3-cis-7-myristoleoyl-[acyl-carrier protein] | cytosol | 4.2.1.61 | - | -
Enoyl-[acyl-carrier-protein] reductase (NADH) (n-C14:1) | H+ + Nicotinamide adenine dinucleotide - reduced + Trans-3-cis-7-myristoleoyl-[acyl-carrier protein] => Nicotinamide adenine dinucleotide + Cis-tetradec-7-enoyl-[acyl-carrier protein] (n-C14:1) | cytosol | 1.3.1.9 | KR76_RS14375 [WP_038679187_1] | -
D-alanine-D-alanine ligase (reversible) | 2 D-Alanine + ATP <=> ADP + D-Alanyl-D-alanine + H+ + Phosphate | cytosol | 6.3.2.4 | KR76_RS11365 [WP_038678364_1] or KR76_RS18415 [WP_038680314_1] or KR76_RS27170 [WP_038682840_1] | -
UDP-N-acetylmuramoyl-L-alanyl-D-glutamyl-meso-2,6-diaminopimeloyl-D-alanyl-D-alanine synthetase | D-Alanyl-D-alanine + ATP + UDP-N-acetylmuramoyl-L-alanyl-D-gamma-glutamyl-meso-2,6-diaminopimelate => ADP + H+ + Phosphate + UDP-N-acetylmuramoyl-L-alanyl-D-glutamyl-meso-2,6-diaminopimeloyl-D-alanyl-D-alanine | cytosol | 6.3.2.10 | KR76_RS11335 [WP_038678352_1] | -
Phospho-N-acetylmuramoyl-pentapeptide-transferase (meso-2,6-diaminopimelate) | Undecaprenyl phosphate + UDP-N-acetylmuramoyl-L-alanyl-D-glutamyl-meso-2,6-diaminopimeloyl-D-alanyl-D-alanine => Undecaprenyl-diphospho-N-acetylmuramoyl-L-alanyl-D-glutamyl-meso-2,6-diaminopimeloyl-D-alanyl-D-alanine + UMP | cytosol | 2.7.8.13 | mraY [WP_038678356_1] | -
UDP-N-acetylglucosamine-N-acetylmuramyl-(pentapeptide)pyrophosphoryl-undecaprenol N-acetylglucosamine transferase | UDP-N-acetyl-D-glucosamine + Undecaprenyl-diphospho-N-acetylmuramoyl-L-alanyl-D-glutamyl-meso-2,6-diaminopimeloyl-D-alanyl-D-alanine => H+ + Undecaprenyl-diphospho-N-acetylmuramoyl-(N-acetylglucosamine)-L-ala-D-glu-meso-2,6-diaminopimeloyl-D-ala-D-ala + UDP | cytosol | 2.4.1.227 | murG [WP_038678361_1] | -
PBP substrate translocator | Undecaprenyl-diphospho-N-acetylmuramoyl-(N-acetylglucosamine)-L-ala-D-glu-meso-2,6-diaminopimeloyl-D-ala-D-ala [cytosol] <=> Undecaprenyl-diphospho-N-acetylmuramoyl-(N-acetylglucosamine)-L-ala-D-glu-meso-2,6-diaminopimeloyl-D-ala-D-ala [extracellular space] | several | - | KR76_RS12825 [WP_038678771_1] | -
Murein polymerizing transglycosylase 2 (three linked units) | Two linked disacharide pentapeptide murein units (uncrosslinked, middle of chain) + Undecaprenyl-diphospho-N-acetylmuramoyl-(N-acetylglucosamine)-L-ala-D-glu-meso-2,6-diaminopimeloyl-D-ala-D-ala => H+ + Three linked disacharide pentapeptide murein units (uncrosslinked, middle of chain) + Undecaprenyl diphosphate | extracellular space | - | KR76_RS03010 [WP_052138177_1] | -
Murein crosslinking transpeptidase 1A:(A2pm->D-ala) (periplasm) | Three linked disacharide pentapeptide murein units (uncrosslinked, middle of chain) => 2 D-Alanine + Three disacharide linked murein units (pentapeptide crosslinked tetrapeptide (A2pm->D-ala) tetrapeptide corsslinked tetrapeptide (A2pm->D-ala)) (middle of chain) | extracellular space | - | KR76_RS03010 [WP_052138177_1] | -
Murein polymerizing transglycosylase | 2 Undecaprenyl-diphospho-N-acetylmuramoyl-(N-acetylglucosamine)-L-ala-D-glu-meso-2,6-diaminopimeloyl-D-ala-D-ala => 2 H+ + Two linked disacharide pentapeptide murein units (uncrosslinked, middle of chain) + 2 Undecaprenyl diphosphate | extracellular space | - | KR76_RS03010 [WP_052138177_1] | -
Murein crosslinking transpeptidase 1A:(A2pm->D-ala) (periplasm) | Two linked disacharide pentapeptide murein units (uncrosslinked, middle of chain) => D-Alanine + Two disacharide linked murein units, pentapeptide crosslinked tetrapeptide (A2pm->D-ala) (middle of chain) | extracellular space | - | KR76_RS03010 [WP_052138177_1] | -
Murein crosslinking transpeptidase 1B:(A2pm->A2pm) (periplasm) | Two linked disacharide pentapeptide murein units (uncrosslinked, middle of chain) => D-Alanyl-D-alanine + Two disacharide linked murein units, pentapeptide corsslinked tripeptide (A2pm->A2pm) (middle of chain) | extracellular space | - | KR76_RS03010 [WP_052138177_1] | -
Ethanolamine ammonia-lyase | Ethanolamine => Acetaldehyde + Ammonium | cytosol | 4.3.1.7 | KR76_RS23260 [WP_038681726_1] and eutC [WP_038681728_1] | -
Fatty-acid-CoA ligase (decanoate transport via vectoral Co-A coupling) | ATP [cytosol] + Coenzyme A [cytosol] + Decanoate (n-C10:0) [periplasm] + H+ [periplasm] => AMP [cytosol] + Decanoyl-CoA (n-C10:0CoA) [cytosol] + H+ [cytosol] + Diphosphate [cytosol] | several | - | KR76_RS00360 [WP_038675819_1] or KR76_RS00485 [WP_038675848_1] or KR76_RS00905 [WP_038675969_1] or KR76_RS14210 [WP_038679129_1] or KR76_RS17160 [WP_038679947_1] or KR76_RS24230 [WP_038682021_1] or KR76_RS26990 [WP_038682771_1] or WP_038683026.1 or KR76_RS06560 [WP_052138309_1] | -
Fatty-acid-CoA thioesterase (decanoate) | Decanoyl-CoA (n-C10:0CoA) + H2O => Coenzyme A + Decanoate (n-C10:0) + H+ | cytosol | 3.1.2.2 | WP_038684236.1 or WP_082003687.1 | -
Fatty-acid-CoA ligase (dodecanoate transport via vectoral Co-A coupling) | ATP [cytosol] + Coenzyme A [cytosol] + Dodecanoate (n-C12:0) [periplasm] + H+ [periplasm] => AMP [cytosol] + Dodecanoyl-CoA (n-C12:0CoA) [cytosol] + H+ [cytosol] + Diphosphate [cytosol] | several | - | KR76_RS00360 [WP_038675819_1] or KR76_RS00485 [WP_038675848_1] or KR76_RS00905 [WP_038675969_1] or KR76_RS14210 [WP_038679129_1] or KR76_RS17160 [WP_038679947_1] or KR76_RS24230 [WP_038682021_1] or KR76_RS26990 [WP_038682771_1] or WP_038683026.1 or KR76_RS06560 [WP_052138309_1] | -
Fatty-acid-CoA thioesterase (dodecanoate) | Dodecanoyl-CoA (n-C12:0CoA) + H2O => Coenzyme A + Dodecanoate (n-C12:0) + H+ | cytosol | 3.1.2.2 | WP_038684236.1 or WP_082003687.1 | -
Fatty-acid-CoA ligase (tetradecanoate transport via vectoral Co-A coupling) | ATP [cytosol] + Coenzyme A [cytosol] + H+ [periplasm] + Tetradecanoate (n-C14:0) [periplasm] => AMP [cytosol] + H+ [cytosol] + Diphosphate [cytosol] + Tetradecanoyl-CoA (n-C14:0CoA) [cytosol] | several | - | KR76_RS00360 [WP_038675819_1] or KR76_RS00485 [WP_038675848_1] or KR76_RS00905 [WP_038675969_1] or KR76_RS14210 [WP_038679129_1] or KR76_RS17160 [WP_038679947_1] or KR76_RS24230 [WP_038682021_1] or KR76_RS26990 [WP_038682771_1] or WP_038683026.1 or KR76_RS06560 [WP_052138309_1] | -
Fatty-acid-CoA thioesterase (tetradecanoate) | H2O + Tetradecanoyl-CoA (n-C14:0CoA) => Coenzyme A + H+ + Tetradecanoate (n-C14:0) | cytosol | 3.1.2.2 | KR76_RS19900 [WP_038680710_1] or WP_038684236.1 or WP_082003687.1 | -
Fatty-acid-CoA ligase (tetradecenoate transport via vectoral Co-A coupling) | ATP [cytosol] + Coenzyme A [cytosol] + H+ [periplasm] + Tetradecenoate (n-C14:1) [periplasm] => AMP [cytosol] + H+ [cytosol] + Diphosphate [cytosol] + Tetradecenoyl-CoA (n-C14:1CoA) [cytosol] | several | - | KR76_RS00360 [WP_038675819_1] or KR76_RS00485 [WP_038675848_1] or KR76_RS00905 [WP_038675969_1] or KR76_RS14210 [WP_038679129_1] or KR76_RS17160 [WP_038679947_1] or KR76_RS24230 [WP_038682021_1] or WP_038683026.1 or KR76_RS06560 [WP_052138309_1] | -
Fatty-acid-CoA thioesterase (tetradecenoate) | H2O + Tetradecenoyl-CoA (n-C14:1CoA) => Coenzyme A + H+ + Tetradecenoate (n-C14:1) | cytosol | - | WP_038684236.1 or WP_082003687.1 | -
Fatty-acid-CoA ligase (hexadecanoate transport via vectoral Co-A coupling) | ATP [cytosol] + Coenzyme A [cytosol] + H+ [periplasm] + Hexadecanoate (n-C16:0) [periplasm] => AMP [cytosol] + H+ [cytosol] + Palmitoyl-CoA (n-C16:0CoA) [cytosol] + Diphosphate [cytosol] | several | - | KR76_RS00360 [WP_038675819_1] or KR76_RS00485 [WP_038675848_1] or KR76_RS00905 [WP_038675969_1] or KR76_RS14210 [WP_038679129_1] or KR76_RS17160 [WP_038679947_1] or KR76_RS24230 [WP_038682021_1] or KR76_RS26990 [WP_038682771_1] or WP_038683026.1 or KR76_RS06560 [WP_052138309_1] | -
Fatty-acid-CoA thioesterase (hexadecanoate) | H2O + Palmitoyl-CoA (n-C16:0CoA) => Coenzyme A + H+ + Hexadecanoate (n-C16:0) | cytosol | 3.1.2.22 | KR76_RS19900 [WP_038680710_1] or WP_038684236.1 or WP_082003687.1 | -
Fatty-acid-CoA ligase (hexadecenoate transport via vectoral Co-A coupling) | ATP [cytosol] + Coenzyme A [cytosol] + H+ [periplasm] + Hexadecenoate (n-C16:1) [periplasm] => AMP [cytosol] + H+ [cytosol] + Hexadecenoyl-CoA (n-C16:1CoA) [cytosol] + Diphosphate [cytosol] | several | - | KR76_RS00360 [WP_038675819_1] or KR76_RS00485 [WP_038675848_1] or KR76_RS00905 [WP_038675969_1] or KR76_RS14210 [WP_038679129_1] or KR76_RS17160 [WP_038679947_1] or KR76_RS24230 [WP_038682021_1] or WP_038683026.1 or KR76_RS06560 [WP_052138309_1] | -
Fatty-acid-CoA thioesterase (hexadecenoate) | H2O + Hexadecenoyl-CoA (n-C16:1CoA) => Coenzyme A + H+ + Hexadecenoate (n-C16:1) | cytosol | - | KR76_RS19900 [WP_038680710_1] or WP_038684236.1 or WP_082003687.1 | -
Fatty-acid-CoA ligase (octadecanoate transport via vectoral Co-A coupling) | ATP [cytosol] + Coenzyme A [cytosol] + H+ [periplasm] + Octadecanoate (n-C18:0) [periplasm] => AMP [cytosol] + H+ [cytosol] + Diphosphate [cytosol] + Stearoyl-CoA (n-C18:0CoA) [cytosol] | several | - | KR76_RS00360 [WP_038675819_1] or KR76_RS00485 [WP_038675848_1] or KR76_RS00905 [WP_038675969_1] or KR76_RS14210 [WP_038679129_1] or KR76_RS17160 [WP_038679947_1] or KR76_RS24230 [WP_038682021_1] or WP_038683026.1 or KR76_RS06560 [WP_052138309_1] | -
Fatty-acid-CoA thioesterase (octadecanoate) | H2O + Stearoyl-CoA (n-C18:0CoA) => Coenzyme A + H+ + Octadecanoate (n-C18:0) | cytosol | 3.1.2.2 | WP_038684236.1 or WP_082003687.1 | -
Fatty-acid-CoA ligase (octadecenoate transport via vectoral Co-A coupling) | ATP [cytosol] + Coenzyme A [cytosol] + H+ [periplasm] + Octadecenoate (n-C18:1) [periplasm] => AMP [cytosol] + H+ [cytosol] + Octadecenoyl-CoA (n-C18:1CoA) [cytosol] + Diphosphate [cytosol] | several | - | KR76_RS00360 [WP_038675819_1] or KR76_RS00485 [WP_038675848_1] or KR76_RS00905 [WP_038675969_1] or KR76_RS14210 [WP_038679129_1] or KR76_RS17160 [WP_038679947_1] or KR76_RS24230 [WP_038682021_1] or WP_038683026.1 or KR76_RS06560 [WP_052138309_1] | -
Fatty-acid-CoA thioesterase (octadecenoate) | H2O + Octadecenoyl-CoA (n-C18:1CoA) => Coenzyme A + H+ + Octadecenoate (n-C18:1) | cytosol | - | WP_038684236.1 or WP_082003687.1 | -
Fatty-acid-CoA ligase (hexanoate transport via vectoral Co-A coupling) | ATP [cytosol] + Coenzyme A [cytosol] + H+ [periplasm] + Hexanoate (n-C6:0) [periplasm] => AMP [cytosol] + H+ [cytosol] + Hexanoyl-CoA (n-C6:0CoA) [cytosol] + Diphosphate [cytosol] | several | - | KR76_RS00360 [WP_038675819_1] or KR76_RS00485 [WP_038675848_1] or KR76_RS00905 [WP_038675969_1] or KR76_RS14210 [WP_038679129_1] or KR76_RS17160 [WP_038679947_1] or KR76_RS24230 [WP_038682021_1] or KR76_RS26990 [WP_038682771_1] or WP_038683026.1 or KR76_RS06560 [WP_052138309_1] | -
Fatty-acid-CoA thioesterase (hexanoate) | H2O + Hexanoyl-CoA (n-C6:0CoA) => Coenzyme A + H+ + Hexanoate (n-C6:0) | cytosol | - | WP_038684236.1 or WP_082003687.1 | -
Fatty-acid-CoA ligase (octanoate transport via vectoral Co-A coupling) | ATP [cytosol] + Coenzyme A [cytosol] + H+ [periplasm] + Octanoate (n-C8:0) [periplasm] => AMP [cytosol] + H+ [cytosol] + Octanoyl-CoA (n-C8:0CoA) [cytosol] + Diphosphate [cytosol] | several | - | KR76_RS00360 [WP_038675819_1] or KR76_RS00485 [WP_038675848_1] or KR76_RS00905 [WP_038675969_1] or KR76_RS14210 [WP_038679129_1] or KR76_RS17160 [WP_038679947_1] or KR76_RS24230 [WP_038682021_1] or KR76_RS26990 [WP_038682771_1] or WP_038683026.1 or KR76_RS06560 [WP_052138309_1] | -
Fatty-acid-CoA thioesterase (octanoate) | H2O + Octanoyl-CoA (n-C8:0CoA) => Coenzyme A + H+ + Octanoate (n-C8:0) | cytosol | - | WP_038684236.1 or WP_082003687.1 | -
Glucosamine-1-phosphate N-acetyltransferase | Acetyl-CoA + D-Glucosamine 1-phosphate => N-Acetyl-D-glucosamine 1-phosphate + Coenzyme A + H+ | cytosol | 2.3.1.157 | glmU [WP_038681325_1] | -
UDP-N-acetylglucosamine diphosphorylase | N-Acetyl-D-glucosamine 1-phosphate + H+ + UTP => Diphosphate + UDP-N-acetyl-D-glucosamine | cytosol | 2.7.7.23 | glmU [WP_038681325_1] | -
UDP-N-acetylglucosamine 1-carboxyvinyltransferase | Phosphoenolpyruvate + UDP-N-acetyl-D-glucosamine => Phosphate + UDP-N-acetyl-3-O-(1-carboxyvinyl)-D-glucosamine | cytosol | 2.5.1.7 | relB [WP_038678951_1] | -
UDP-N-acetylenolpyruvoylglucosamine reductase | H+ + Nicotinamide adenine dinucleotide phosphate - reduced + UDP-N-acetyl-3-O-(1-carboxyvinyl)-D-glucosamine => Nicotinamide adenine dinucleotide phosphate + UDP-N-acetylmuramate | cytosol | 1.3.1.98 | KR76_RS04445 [WP_038676915_1] | -
UDP-N-acetylmuramoyl-L-alanine synthetase | L-Alanine + ATP + UDP-N-acetylmuramate => ADP + H+ + Phosphate + UDP-N-acetylmuramoyl-L-alanine | cytosol | 6.3.2.8 | murC [WP_038678363_1] | -
UDP-N-acetylmuramoyl-L-alanyl-D-glutamate synthetase | ATP + D-Glutamate + UDP-N-acetylmuramoyl-L-alanine => ADP + H+ + Phosphate + UDP-N-acetylmuramoyl-L-alanyl-D-glutamate | cytosol | 6.3.2.9 | murD [WP_038678358_1] | -
UDP-N-acetylmuramoyl-L-alanyl-D-glutamyl-meso-2,6-diaminopimelate synthetase | Meso-2,6-Diaminoheptanedioate + ATP + UDP-N-acetylmuramoyl-L-alanyl-D-glutamate => ADP + H+ + Phosphate + UDP-N-acetylmuramoyl-L-alanyl-D-gamma-glutamyl-meso-2,6-diaminopimelate | cytosol | 6.3.2.13 | WP_038678350.1 | -
Alpha-D-glucose cytidylyltransferase | CTP + D-Glucose 1-phosphate + H+ <=> Diphosphate + CDP-glucose | cytosol | 2.7.7.33 | - | -
CDP glucose 4 6 dehydratase | CDP-glucose => H2O + CDP-4-dehydro-6-deoxy-D-glucose | cytosol | 4.2.1.45 | - | -
CDP 4 dehydro 6 deoxyglucose reductase | H+ + Nicotinamide adenine dinucleotide - reduced + CDP-4-dehydro-6-deoxy-D-glucose => H2O + Nicotinamide adenine dinucleotide + CDP-4-dehydro-3-6-dideoxy-D-glucose | cytosol | - | - | -
CDP abequose synthase | H+ + Nicotinamide adenine dinucleotide - reduced + CDP-4-dehydro-3-6-dideoxy-D-glucose => Nicotinamide adenine dinucleotide + CDP-abequose | cytosol | - | - | -
Abequosyl transferase | CDP-abequose + Undecaprenyl diphosphate galactose-rhamnose-mannose => CDP + H+ + Undecaprenyl diphosphate galactose-rhamnose-mannose-abequose | cytosol | - | - | -
O-antigen Acetyl-Transferase | Acetyl-CoA + Undecaprenyl diphosphate galactose-rhamnose-mannose-abequose => Coenzyme A + Undecaprenyl diphosphate galactose-rhamnose-mannose-abequose-acetyl | cytosol | - | - | -
Glucose-1-phosphate thymidylyltransferase | DTTP + D-Glucose 1-phosphate + H+ => DTDPglucose + Diphosphate | cytosol | 2.7.7.24 | rfbA [WP_038676606_1] or KR76_RS19840 [WP_052138900_1] | -
DTDPglucose 4,6-dehydratase | DTDPglucose => DTDP-4-dehydro-6-deoxy-D-glucose + H2O | cytosol | 4.2.1.46 | WP_082003903.1 | -
DTDP-4-dehydrorhamnose 3,5-epimerase | DTDP-4-dehydro-6-deoxy-D-glucose => DTDP-4-dehydro-6-deoxy-L-mannose | cytosol | 5.1.3.13 | - | -
DTDP-4-dehydrorhamnose reductase | DTDP-4-dehydro-6-deoxy-L-mannose + H+ + Nicotinamide adenine dinucleotide phosphate - reduced => DTDP-L-rhamnose + Nicotinamide adenine dinucleotide phosphate | cytosol | 1.1.1.133 | KR76_RS03295 [WP_038683362_1] | -
Rhamnosyl transferase | DTDP-L-rhamnose + Undecaprenyl diphosphate galactose => DTDP + H+ + Undecaprenyl diphosphate galactose-rhamnose | cytosol | - | - | -
Mannosyl transferase | GDP-D-mannose + Undecaprenyl diphosphate galactose-rhamnose => GDP + H+ + Undecaprenyl diphosphate galactose-rhamnose-mannose | cytosol | - | - | -
UTP-glucose-1-phosphate uridylyltransferase (irreversible) | D-Glucose 1-phosphate + H+ + UTP => Diphosphate + UDPglucose | cytosol | 2.7.7.9 | KR76_RS05055 [WP_038677073_1] | -
UDPglucose 6-dehydrogenase | H2O + 2 Nicotinamide adenine dinucleotide + UDPglucose => 3 H+ + 2 Nicotinamide adenine dinucleotide - reduced + UDP-D-glucuronate | cytosol | 1.1.1.22 | KR76_RS03370 [WP_038676621_1] or KR76_RS22540 [WP_038681514_1] | -
Glutamine-fructose-6-phosphate transaminase | D-Fructose 6-phosphate + L-Glutamine => D-Glucosamine 6-phosphate + L-Glutamate | cytosol | 2.6.1.16 | glmS [WP_038677337_1] or glmS [WP_038682593_1] | -
Phosphoglucosamine mutase | D-Glucosamine 1-phosphate <=> D-Glucosamine 6-phosphate | cytosol | 5.4.2.10 | - | -
Glutamate racemase | D-Glutamate <=> L-Glutamate | cytosol | 5.1.1.3 | WP_038683830.1 | -
Mannose-1-phosphate guanylyltransferase (GDP) | GDP + H+ + D-Mannose 1-phosphate => GDP-D-mannose + Phosphate | cytosol | 2.7.7.22 | KR76_RS19815 [WP_038680688_1] | -
Myo-inositol 1-phosphatase | H2O + 1D-myo-Inositol 1-phosphate => Myo-Inositol + Phosphate | cytosol | 3.1.3.25 | KR76_RS11865 [WP_038678501_1] or KR76_RS19880 [WP_038680706_1] or KR76_RS03040 [WP_052138178_1] | -
Undecaprenyl-diphosphatase | H2O + Undecaprenyl diphosphate => H+ + Phosphate + Undecaprenyl phosphate | cytosol | - | KR76_RS13230 [WP_038678878_1] or WP_052139231.1 | -
Undecaprenol-phosphate galactosephosphotransferase | 2 H+ + Undecaprenyl phosphate + UDPgalactose => UMP + Undecaprenyl diphosphate galactose | cytosol | - | - | -

Genes: KR76_RS08005, KR76_RS13560, KR76_RS22670, KR76_RS22810, KR76_RS25155, KR76_RS18740, WP_052139229.1, KR76_RS06250, KR76_RS11365, KR76_RS18415, KR76_RS27170, KR76_RS14375, KR76_RS23260, eutC, WP_038684236.1, WP_082003687.1, KR76_RS19900, KR76_RS00360, KR76_RS00485, KR76_RS00905, KR76_RS14210, KR76_RS17160, KR76_RS24230, KR76_RS26990, WP_038683026.1, KR76_RS06560, glmU, rfbA, KR76_RS19840, KR76_RS05055, glmS, WP_038683830.1, KR76_RS19815, KR76_RS03010, KR76_RS11865, KR76_RS19880, KR76_RS03040, mraY, KR76_RS03295, WP_082003903.1, WP_038678350.1, KR76_RS12825, relB, murG, murD, murC, KR76_RS04445, KR76_RS13230, WP_052139231.1, KR76_RS03370, KR76_RS22540, KR76_RS11335

Subsystem: Cell Envelope Biosynthesis